L-methionine biosynthesis via de novo pathway in Candidatus Aramenus sulfurataquae

Class: Amino-acid biosynthesis. Proteins placed by automatic annotation (unreviewed entries).

Sub-pathway: L-homoserine from L-aspartate
Step 1 of 3: aspartate kinase (EC 2.7.2.4). Genes: ASUL_05933 (W7KUV1)
  L-aspartate + ATP = 4-phospho-L-aspartate + ADP [RHEA:23776]

Not placed at a step:
Other members. Genes: ASUL_00530 (W7L8K5), metE (ASUL_01610, W7L933)
